Organism: Aphanomyces euteiches. Proteins placed by automatic annotation (unreviewed entries).

Sub-pathway: phosphatidylglycerol from CDP-diacylglycerol
Step 1 of 2: CDP-diacylglycerol--glycerol-3-phosphate 1-phosphatidyltransferase (EC 2.7.8.5). Genes: Ae201684_004391 (A0A6G0XII8)
  a CDP-1,2-diacyl-sn-glycerol + sn-glycerol 3-phosphate = a 1,2-diacyl-sn-glycero-3-phospho-(1'-sn-glycero-3'-phosphate) + CMP + H(+) [RHEA:12593]

Pathway: phosphatidylglycerol biosynthesis (phospholipid metabolism) in Aphanomyces euteiches.
